MapMan bin: Cellular respiration > oxidative phosphorylation > NADH dehydrogenase complex > non-core modules > alpha subcomplex > component NDUFA2
Species: Dioscorea dumetorum
Database: MapMan bin assignment (PLAZA 5.0)
Identifier: 2.4.1.4.1.2
Parent bin: Cellular respiration > oxidative phosphorylation > NADH dehydrogenase complex > non-core modules > alpha subcomplex

Genes assigned to this bin (3):
- DDU606G0012
- DDU656G0003
- DDU807G0011
